Organism: Loxia leucoptera. Proteins placed by automatic annotation (unreviewed entries).

Sub-pathway: kynurenate from L-kynurenine
Step 1 of 2: kynurenine--oxoglutarate transaminase (EC 2.6.1.7); cysteine-S-conjugate beta-lyase (EC 4.4.1.13); kynurenine--glyoxylate transaminase (EC 2.6.1.63). Genes: Kyat3 (LOXLEU_R13450, A0A7K9H0R1)
  L-kynurenine + 2-oxoglutarate = kynurenate + L-glutamate + H2O [RHEA:65560]
  an S-substituted L-cysteine + H2O = a thiol + pyruvate + NH4(+) [RHEA:18121]
  L-kynurenine + glyoxylate = kynurenate + glycine + H2O [RHEA:65896]
  3-hydroxy-L-kynurenine + glyoxylate = xanthurenate + glycine + H2O [RHEA:65900]

Pathway: L-kynurenine degradation (amino-acid degradation) in Loxia leucoptera.
